Organism: Panacagrimonas perspica. Proteins placed by automatic annotation (unreviewed entries).

Sub-pathway: spermidine from putrescine
Step 1 of 1: spermidine synthase (EC 2.5.1.16). Genes: speE (DFR24_3076, A0A4R7P631)
  S-adenosyl 3-(methylsulfanyl)propylamine + putrescine = S-methyl-5'-thioadenosine + spermidine + H(+) [RHEA:12721]

Pathway: spermidine biosynthesis (amine and polyamine biosynthesis) in Panacagrimonas perspica.
